Isopentenyl diphosphate biosynthesis via mevalonate pathway in candidate division MSBL1 archaeon SCGC-AAA259D18

Class: Isoprenoid biosynthesis. Proteins placed by automatic annotation (unreviewed entries).

Sub-pathway: isopentenyl diphosphate from (R)-mevalonate
Step 1 of 3: mevalonate kinase (EC 2.7.1.36). Genes: mvk (AKJ63_01000, A0A133UC62)
  (R)-mevalonate + ATP = (R)-5-phosphomevalonate + ADP + H(+) [RHEA:17065]
